Superoxide dismutase [Mn], mitochondrial (Sod2, UniProt Q9V7T8)

Organism: Drosophila melanogaster
EC: 1.15.1.1
Copies in the complex: 4

Function:
Destroys superoxide anion radicals which are normally produced within the cells and which are toxic to biological systems.

Reactions catalysed:
2 Superoxide + 2 Hydrogen Ion => Oxygen + Hydrogen peroxide